Clusters of the STRING functional association network
Organism: Nicotiana tabacum
Each line gives the genes, then the name.

LOC107761715, LOC107769157, LOC107775485, LOC107778039, LOC107782280, LOC107784756, LOC107786540, LOC107788072, LOC107788170, LOC107788465, LOC107789253, LOC107789332, LOC107789581, LOC107794271, LOC107794598, LOC107799182, LOC107800357, LOC107800994, LOC107804332, LOC107806746, LOC107807486, LOC107808482, LOC107819748, LOC107821437, LOC107821442, LOC107821436, LOC107822240, LOC107823702, LOC107825395, LOC107827021, LOC107832548, LOC107832841 -> Mixed, incl. Developmental regulator, ULTRAPETALA, and Protein of unknown function DUF247, plant
LOC107761715, LOC107775485, LOC107782280, LOC107784756, LOC107788072, LOC107788170, LOC107788465, LOC107789253, LOC107789332, LOC107789581, LOC107794271, LOC107799182, LOC107800357, LOC107800994, LOC107804332, LOC107806746, LOC107807486, LOC107808482, LOC107819748, LOC107821437, LOC107821442, LOC107821436, LOC107822240, LOC107823702, LOC107825395, LOC107827021, LOC107832548 -> Mixed, incl. Developmental regulator, ULTRAPETALA, and Protein of unknown function DUF247, plant
LOC107761715, LOC107775485, LOC107782280, LOC107788072, LOC107788170, LOC107788465, LOC107789332, LOC107789581, LOC107794271, LOC107799182, LOC107800357, LOC107800994, LOC107804332, LOC107806746, LOC107808482, LOC107819748, LOC107821437, LOC107821442, LOC107822240, LOC107823702, LOC107827021 -> Mixed, incl. SAND domain, and Protein of unknown function DUF247, plant
LOC107775485, LOC107782280, LOC107788072, LOC107788170, LOC107788465, LOC107789332, LOC107800994, LOC107808482, LOC107819748, LOC107822240, LOC107827021 -> Mixed, incl. SAND domain, and ZCF37
LOC107775485, LOC107788072, LOC107788170, LOC107800994, LOC107822240 -> Mixed, incl. SAND domain, and Protein NDR1-like
LOC107761715, LOC107789581, LOC107800357, LOC107821437, LOC107823702 -> Mixed, incl. Pyrimidine nucleotide-sugar transmembrane transporter activity, and Plant protein of unknown function
LOC107784756, LOC107789253, LOC107807486, LOC107821436, LOC107825395, LOC107832548 -> Mixed, incl. Developmental regulator, ULTRAPETALA, and Pyrimidine nucleotide-sugar transmembrane transporter activity
LOC107762981, LOC107764381, LOC107767924, LOC107771065, LOC107772928, LOC107784250, LOC107787716, LOC107804605, LOC107813469, LOC107817129, LOC107818786, LOC107821445 -> Mixed, incl. Protein ENHANCED DISEASE RESISTANCE 2-like, and Integral component of mitochondrial outer membrane
LOC107762981, LOC107764381, LOC107772928, LOC107784250, LOC107817129, LOC107821445 -> Mixed, incl. Epidermal cell fate specification, and Protein ENHANCED DISEASE RESISTANCE 2-like
LOC107767924, LOC107771065, LOC107787716, LOC107804605, LOC107813469, LOC107818786 -> Protein ENHANCED DISEASE RESISTANCE 2-like, and Integral component of mitochondrial outer membrane
LOC107760320, LOC107786904, LOC107792022, LOC107813039, LOC107815986 -> Mixed, incl. BKI1/Probable membrane-associated kinase regulator 1/3/4, and F-box domain
LOC107758972, LOC107759248, LOC107759433, LOC107772200, LOC107772681, LOC107773281, LOC107773873, LOC107776861, LOC107776860, LOC107780075, LOC107780834, LOC107788747, LOC107791869, LOC107793394, LOC107795491, LOC107799833, LOC107805050, LOC107805204, LOC107805450, LOC107807540, LOC107808404, LOC107810206, LOC107811759, LOC107815826, LOC107816153, LOC107816455, LOC107822077, LOC107822530, LOC107824981, LOC107826768, LOC107826851, LOC107829431, LOC107831182 -> Mostly uncharacterized, incl. Zinc finger, C3HC4 type (RING finger), and phosphatidylinositol-3,5-bisphosphate 5-phosphatase activity
LOC107758972, LOC107759248, LOC107772681, LOC107773281, LOC107773873, LOC107776861, LOC107776860, LOC107780075, LOC107788747, LOC107791869, LOC107793394, LOC107795491, LOC107799833, LOC107805050, LOC107805450, LOC107807540, LOC107808404, LOC107810206, LOC107811759, LOC107816153, LOC107816455, LOC107822077, LOC107822530, LOC107824981, LOC107826768, LOC107826851, LOC107829431, LOC107831182 -> Mostly uncharacterized, incl. Zinc finger, C3HC4 type (RING finger), and phosphatidylinositol-3,5-bisphosphate 5-phosphatase activity
LOC107758972, LOC107759248, LOC107773281, LOC107773873, LOC107776861, LOC107780075, LOC107788747, LOC107795491, LOC107805050, LOC107805450, LOC107808404, LOC107810206, LOC107811759, LOC107816153, LOC107822530, LOC107824981, LOC107826768, LOC107829431, LOC107831182 -> Mostly uncharacterized, incl. phosphatidylinositol-3,5-bisphosphate 5-phosphatase activity, and Uncharacterized protein At3g49055-like
LOC107759248, LOC107773281, LOC107788747, LOC107795491, LOC107805450, LOC107808404, LOC107810206, LOC107811759, LOC107816153, LOC107822530, LOC107826768 -> Mixed, incl. phosphatidylinositol-3,5-bisphosphate 5-phosphatase activity, and Uncharacterized protein At3g49055-like
LOC107759248, LOC107795491, LOC107805450, LOC107808404, LOC107810206, LOC107811759 -> Mixed, incl. Uncharacterized protein At3g49055-like, and phosphatidylinositol-3,5-bisphosphate 5-phosphatase activity
LOC107758972, LOC107773873, LOC107780075, LOC107805050, LOC107824981, LOC107831182 -> Mixed, incl. Heavy metal-associated isoprenylated plant protein 16/46, and Jacalin-like lectin domain, plant
LOC107776860, LOC107791869, LOC107793394, LOC107807540, LOC107816455, LOC107822077, LOC107826851 -> Mixed, incl. Zinc finger, C3HC4 type (RING finger), and SRC2/BAP, C2 domain
LOC107759433, LOC107772200, LOC107780834, LOC107805204, LOC107815826 -> Mixed, incl. Extensin-like region, and Calmodulin-binding
LOC107759754, LOC107760482, LOC107761101, LOC107762552, LOC107765246, LOC107765469, LOC107767509, LOC107768923, LOC107769512, LOC107774847, LOC107779167, LOC107780677, LOC107781537, LOC107782622, LOC107783031, LOC107786934, LOC107786920, LOC107787035, LOC107790009, LOC107790010, LOC107790062, LOC107792670, LOC107793001, LOC107793373, LOC107795087, LOC107795109, LOC107797991, LOC107799013, LOC107801733, LOC107802638, LOC107803370, LOC107806662, LOC107810119, LOC107812119, LOC107812364, LOC107813090, LOC107813259, LOC107814232, LOC107814343, LOC107814686, LOC107816165, LOC107819346, LOC107820144, LOC107820360, LOC107822914, LOC107824714, LOC107831956, ntepc -> Mostly uncharacterized, incl. Flowering, and Glycosyltransferase 61
LOC107759754, LOC107762552, LOC107765246, LOC107767509, LOC107768923, LOC107769512, LOC107774847, LOC107779167, LOC107780677, LOC107781537, LOC107782622, LOC107783031, LOC107786934, LOC107787035, LOC107790009, LOC107790010, LOC107790062, LOC107792670, LOC107793001, LOC107793373, LOC107795087, LOC107795109, LOC107797991, LOC107799013, LOC107801733, LOC107802638, LOC107803370, LOC107810119, LOC107812119, LOC107812364, LOC107813090, LOC107813259, LOC107814343, LOC107814686, LOC107819346, LOC107820144, LOC107820360, LOC107822914, LOC107824714, LOC107831956, ntepc -> Mixed, incl. Flowering, and Glycosyltransferase 61
LOC107762552, LOC107765246, LOC107767509, LOC107768923, LOC107769512, LOC107779167, LOC107780677, LOC107781537, LOC107782622, LOC107783031, LOC107786934, LOC107787035, LOC107790009, LOC107790010, LOC107790062, LOC107793001, LOC107793373, LOC107795087, LOC107795109, LOC107797991, LOC107799013, LOC107801733, LOC107802638, LOC107803370, LOC107810119, LOC107812119, LOC107812364, LOC107813090, LOC107813259, LOC107814343, LOC107819346, LOC107820144, LOC107820360, LOC107822914, LOC107824714, LOC107831956 -> Mixed, incl. Flowering, and Glycosyltransferase 61
LOC107762552, LOC107765246, LOC107767509, LOC107768923, LOC107779167, LOC107780677, LOC107781537, LOC107782622, LOC107783031, LOC107786934, LOC107787035, LOC107795109, LOC107799013, LOC107801733, LOC107802638, LOC107803370, LOC107812119, LOC107813090, LOC107813259, LOC107819346, LOC107824714 -> Mixed, incl. Flowering, and Oleosin
LOC107762552, LOC107767509, LOC107768923, LOC107779167, LOC107782622, LOC107783031, LOC107787035, LOC107795109, LOC107799013, LOC107801733, LOC107802638, LOC107812119, LOC107813090, LOC107813259, LOC107819346, LOC107824714 -> Mixed, incl. Flowering, and Transcription factor BHLH95-like
LOC107762552, LOC107767509, LOC107768923, LOC107782622, LOC107783031, LOC107795109, LOC107799013, LOC107801733, LOC107802638, LOC107813259, LOC107824714 -> Mixed, incl. Transcription factor BHLH95-like, and Flowering
LOC107768923, LOC107783031, LOC107795109, LOC107802638, LOC107813259, LOC107824714 -> Mixed, incl. Tapetum determinant 1, and Oleosin
LOC107762552, LOC107767509, LOC107782622, LOC107799013, LOC107801733 -> Mixed, incl. Transcription factor BHLH95-like, and BTB/POZ domain-containing protein
LOC107779167, LOC107787035, LOC107812119, LOC107813090, LOC107819346 -> Mixed, incl. Protein NDR1-like, and Flowering
LOC107765246, LOC107780677, LOC107781537, LOC107786934, LOC107803370 -> Mixed, incl. Ubiquitin family, and Protein SOSEKI
LOC107790009, LOC107790010, LOC107790062, LOC107793001, LOC107793373, LOC107795087, LOC107797991, LOC107810119, LOC107814343, LOC107820360, LOC107822914 -> Mixed, incl. Glycosyltransferase 61, and Seed morphogenesis
LOC107790009, LOC107790010, LOC107790062, LOC107793373, LOC107810119, LOC107822914 -> Mixed, incl. Tapetum determinant 1, and Putative S-adenosyl-L-methionine-dependent methyltransferase
LOC107760482, LOC107761101, LOC107765469, LOC107814232, LOC107816165 -> AT-hook motif nuclear-localized protein 15-29, and AUX/IAA protein
LOC107768282, LOC107770109, LOC107773992, LOC107779267, LOC107782344, LOC107783741, LOC107784013, LOC107788463, LOC107792838, LOC107792849, LOC107793325, LOC107801711, LOC107802348, LOC107803477, LOC107814842, LOC107815129, LOC107818073, LOC107829310 -> Mostly uncharacterized, incl. At4g08330-like, and EME1/EME2, C-terminal domain
LOC107768282, LOC107779267, LOC107783741, LOC107793325, LOC107803477, LOC107814842 -> Mixed, incl. At4g08330-like, and EME1/EME2, C-terminal domain
LOC107770109, LOC107784013, LOC107792838, LOC107792849, LOC107802348, LOC107829310 -> Mixed, incl. FCS-Like Zinc finger 12/13/14, and No apical meristem (NAM) protein
LOC107760760, LOC107760889, LOC107761574, LOC107763142, LOC107765052, LOC107766042, LOC107774410, LOC107779863, LOC107785117, LOC107785534, LOC107787131, LOC107787255, LOC107793574, LOC107795043, LOC107795706, LOC107800082, LOC107802454, LOC107807044, LOC107807162, LOC107807517, LOC107808628, LOC107809545, LOC107810663, LOC107812964, LOC107813206, LOC107813272, LOC107814348, LOC107821653, LOC107832046, LOC107832736 -> Mostly uncharacterized, incl. Zinc finger protein 3-like, and Positive regulation of cell wall organization or biogenesis
LOC107760760, LOC107760889, LOC107765052, LOC107766042, LOC107779863, LOC107785117, LOC107785534, LOC107787131, LOC107787255, LOC107793574, LOC107795043, LOC107795706, LOC107800082, LOC107807044, LOC107807162, LOC107807517, LOC107809545, LOC107810663, LOC107812964, LOC107813206, LOC107814348, LOC107832046 -> Mostly uncharacterized, incl. Positive regulation of cell wall organization or biogenesis, and Transcription factor bHLH92/bHLH041-like
LOC107765052, LOC107766042, LOC107779863, LOC107785117, LOC107785534, LOC107787255, LOC107793574, LOC107795043, LOC107795706, LOC107807162, LOC107807517, LOC107809545, LOC107810663, LOC107812964, LOC107813206, LOC107832046 -> Mostly uncharacterized, incl. Transcription factor bHLH92/bHLH041-like, and Positive regulation of cell wall organization or biogenesis
LOC107785117, LOC107785534, LOC107795043, LOC107809545, LOC107810663, LOC107812964 -> Mixed, incl. Transcription factor bHLH92/bHLH041-like, and Pectinesterase inhibitor, plant
LOC107765052, LOC107787255, LOC107793574, LOC107807162, LOC107807517, LOC107832046 -> Mixed, incl. Positive regulation of cell wall organization or biogenesis, and Small auxin-up RNA
